Pathway: Lipopolysaccharide biosynthesis - Mucilaginibacter mali
KEGG pathway mmab00540
Organism: Mucilaginibacter mali (Prokaryotes > Bacteria > Bacteroidota > Mucilaginibacter)
Projected from a reference pathway through KEGG orthologs, so not all of it need apply to this organism.
Class: Metabolism > Glycan biosynthesis and metabolism

Lipopolysaccharide (LPS) is the major component of the outer membrane of Gram-negative bacteria consisting of three domains: a hydrophobic anchor called lipid A, a non-repeating core oligosaccharide (OS) and a repetitive glycan polymer called O-antigen or O-polysaccharide (O-PS). The enzymes for the biosynthesis of lipid A are well conserved among Gram-negative bacterial species. The core OS connecting lipid A with O-antigen is divided into inner and outer parts. Five core types, K-12 and R1-R4, are identified in Escherichia coli, with the common inner part composed of Kdo (ketodeoxyoctulosonic acid) and Hep (heptose) residues and the outer part made of various sugar residues. O-antigen is the most variable part used for serotyping of pathogenic Escherichia coli, where about 170 types are known. All three domains are involved in toxicity, pathogenicity, antimicrobial resistance and other activities.

## KDO2-lipid A biosynthesis, Raetz pathway, LpxL-LpxM type (module M00060, partly present)
1. UDP-N-acetyl-alpha-D-glucosamine => UDP-3-O-(3-hydroxytetradecanoyl)-N-acetylglucosamine. (3R)-3-Hydroxytetradecanoyl-[acyl-carrier protein] + UDP-N-acetyl-alpha-D-glucosamine <=> Acyl-carrier protein + UDP-3-O-(3-hydroxytetradecanoyl)-N-acetylglucosamine (R04567, EC 2.3.1.129). Catalysed by UDP-N-acetylglucosamine acyltransferase: lpxA (HQ865_18860).
2. UDP-3-O-(3-hydroxytetradecanoyl)-N-acetylglucosamine => UDP-3-O-(3-hydroxytetradecanoyl)-D-glucosamine. UDP-3-O-(3-hydroxytetradecanoyl)-N-acetylglucosamine + H2O <=> UDP-3-O-(3-hydroxytetradecanoyl)-D-glucosamine + Acetate (R04587, EC 3.5.1.108). Catalysed by UDP-3-O-[3-hydroxymyristoyl] N-acetylglucosamine deacetylase / 3-hydroxyacyl-[acyl-carrier-protein] dehydratase: HQ865_18865.
3. UDP-3-O-(3-hydroxytetradecanoyl)-D-glucosamine => UDP-2,3-bis(3-hydroxytetradecanoyl)glucosamine. UDP-3-O-(3-hydroxytetradecanoyl)-D-glucosamine + (3R)-3-Hydroxytetradecanoyl-[acyl-carrier protein] <=> UDP-2,3-bis(3-hydroxytetradecanoyl)glucosamine + Acyl-carrier protein (R04550, EC 2.3.1.191). Catalysed by UDP-3-O-[3-hydroxymyristoyl] glucosamine N-acyltransferase: lpxD (HQ865_18870).
4. UDP-2,3-bis(3-hydroxytetradecanoyl)glucosamine => Lipid X. UDP-2,3-bis(3-hydroxytetradecanoyl)glucosamine + H2O <=> UMP + Lipid X (R04549, EC 3.6.1.54). Catalysed by UDP-2,3-diacylglucosamine hydrolase: HQ865_00160.
5. UDP-2,3-bis(3-hydroxytetradecanoyl)glucosamine + Lipid X => Lipid A disaccharide. UDP-2,3-bis(3-hydroxytetradecanoyl)glucosamine + Lipid X <=> UDP + Lipid A disaccharide (R04606, EC 2.4.1.182). Catalysed by lipid-A-disaccharide synthase: lpxB (HQ865_23405).
6. Lipid A disaccharide => 2,3,2'3'-Tetrakis(3-hydroxytetradecanoyl)-D-glucosaminyl-1,6-beta-D-glucosamine 1,4'-bisphosphate. ATP + Lipid A disaccharide <=> ADP + 2,3,2'3'-Tetrakis(3-hydroxytetradecanoyl)-D-glucosaminyl-1,6-beta-D-glucosamine 1,4'-bisphosphate (R04657, EC 2.7.1.130). Catalysed by tetraacyldisaccharide 4'-kinase: lpxK (HQ865_18175).
7. 2,3,2'3'-Tetrakis(3-hydroxytetradecanoyl)-D-glucosaminyl-1,6-beta-D-glucosamine 1,4'-bisphosphate => 3-Deoxy-D-manno-octulosonyl-lipid IV(A). 2,3,2'3'-Tetrakis(3-hydroxytetradecanoyl)-D-glucosaminyl-1,6-beta-D-glucosamine 1,4'-bisphosphate + CMP-3-deoxy-D-manno-octulosonate <=> 3-Deoxy-D-manno-octulosonyl-lipid IV(A) + CMP (R04658, EC 2.4.99.12). Catalysed by 3-deoxy-D-manno-octulosonic-acid transferase: HQ865_24100.
8. 3-Deoxy-D-manno-octulosonyl-lipid IV(A) => KDO2-lipid IVA. 3-Deoxy-D-manno-octulosonyl-lipid IV(A) + CMP-3-deoxy-D-manno-octulosonate <=> KDO2-lipid IVA + CMP (R05074, EC 2.4.99.13). Catalysed by 3-deoxy-D-manno-octulosonic-acid transferase: HQ865_24100.
9. KDO2-lipid IVA => Lauroyl-KDO2-lipid IV(A). Dodecanoyl-[acyl-carrier protein] + KDO2-lipid IVA <=> Lauroyl-KDO2-lipid IV(A) + Acyl-carrier protein (R05146, EC 2.3.1.241). Catalysed by Kdo2-lipid IVA lauroyltransferase/acyltransferase: HQ865_08595, HQ865_19530.
10. Lauroyl-KDO2-lipid IV(A) => KDO2-lipid A. Reaction R05075. No gene is listed for this step.

## Further reactions
4'-Dephosphorylated 1-PEtN-KDO-lipid A => H. pylori KDO-lipid A. 4'-Dephosphorylated 1-PEtN-KDO-lipid A + H2O <=> H. pylori KDO-lipid A + (R)-3-(Tetradecanoyloxy)hexadecanoic acid (R12204, EC 3.1.1.-). Catalysed by lipid A 3-O-deacylase: HQ865_06025.
KDO2-lipid A => 3'-O-Deacylated KDO2-lipid A. KDO2-lipid A + H2O <=> 3'-O-Deacylated KDO2-lipid A + (R)-3-(Tetradecanoyloxy)tetradecanoic acid (R12196, EC 3.1.1.-). Catalysed by lipid A 3-O-deacylase: HQ865_06025.
D-Arabinose 5-phosphate => 3-Deoxy-D-manno-octulosonate 8-phosphate. 3-Deoxy-D-manno-octulosonate 8-phosphate + Orthophosphate <=> Phosphoenolpyruvate + D-Arabinose 5-phosphate + H2O (R03254, EC 2.5.1.55). Catalysed by 2-dehydro-3-deoxyphosphooctonate aldolase (KDO 8-P synthase): kdsA (HQ865_06315).
3-Deoxy-D-manno-octulosonate 8-phosphate => 3-Deoxy-D-manno-octulosonate. 3-Deoxy-D-manno-octulosonate 8-phosphate + H2O <=> 3-Deoxy-D-manno-octulosonate + Orthophosphate (R03350, EC 3.1.3.45). Catalysed by 3-deoxy-D-manno-octulosonate 8-phosphate phosphatase (KDO 8-P phosphatase): HQ865_07495.
3-Deoxy-D-manno-octulosonate => CMP-3-deoxy-D-manno-octulosonate. CTP + 3-Deoxy-D-manno-octulosonate <=> Diphosphate + CMP-3-deoxy-D-manno-octulosonate (R03351, EC 2.7.7.38). Catalysed by 3-deoxy-manno-octulosonate cytidylyltransferase (CMP-KDO synthetase): kdsB (HQ865_07635).
Sedoheptulose 7-phosphate <=> D-glycero-beta-D-manno-Heptose 7-phosphate (R05645, EC 5.3.1.28). Catalysed by D-sedoheptulose 7-phosphate isomerase: HQ865_17450, HQ865_17490.
D-glycero-beta-D-manno-Heptose 7-phosphate => D-glycero-beta-D-manno-Heptose 1,7-bisphosphate. ATP + D-glycero-beta-D-manno-Heptose 7-phosphate <=> ADP + D-glycero-beta-D-manno-Heptose 1,7-bisphosphate (R05646, EC 2.7.1.167). Catalysed by D-beta-D-heptose 7-phosphate kinase / D-beta-D-heptose 1-phosphate adenosyltransferase: rfaE1 (HQ865_06475).
D-glycero-beta-D-manno-Heptose 1,7-bisphosphate => D-glycero-beta-D-manno-Heptose 1-phosphate. D-glycero-beta-D-manno-Heptose 1,7-bisphosphate + H2O <=> D-glycero-beta-D-manno-Heptose 1-phosphate + Orthophosphate (R05647, EC 3.1.3.82). Catalysed by D-glycero-D-manno-heptose 1,7-bisphosphate phosphatase: HQ865_07755.
D-glycero-beta-D-manno-Heptose 1-phosphate => ADP-D-glycero-beta-D-manno-heptose. ATP + D-glycero-beta-D-manno-Heptose 1-phosphate <=> Diphosphate + ADP-D-glycero-beta-D-manno-heptose (R05644, EC 2.7.7.70). Catalysed by D-beta-D-heptose 7-phosphate kinase / D-beta-D-heptose 1-phosphate adenosyltransferase: rfaE1; D-glycero-beta-D-manno-heptose 1-phosphate adenylyltransferase: rfaE2 (HQ865_12425).
Sedoheptulose 7-phosphate <=> D-glycero-alpha-D-manno-Heptose 7-phosphate (R09769, EC 5.3.1.28). Catalysed by D-sedoheptulose 7-phosphate isomerase: HQ865_17450, HQ865_17490.
D-glycero-alpha-D-manno-Heptose 1,7-bisphosphate => D-glycero-alpha-D-manno-Heptose 1-phosphate. D-glycero-alpha-D-manno-Heptose 1,7-bisphosphate + H2O <=> D-glycero-alpha-D-manno-Heptose 1-phosphate + Orthophosphate (R09771, EC 3.1.3.83). Catalysed by D-glycero-D-manno-heptose 1,7-bisphosphate phosphatase: HQ865_07755.
Octadecanoyl-[acyl-carrier protein] + H. pylori KDO2-lipid IVA <=> Stearoyl-KDO2-lipid IVA + Acyl-carrier protein (R12193, EC 2.3.1.-). Catalysed by Kdo2-lipid IVA lauroyltransferase/acyltransferase: HQ865_08595, HQ865_19530.
D-Arabinose 5-phosphate <=> D-Ribulose 5-phosphate (R01530, EC 5.3.1.13). Catalysed by arabinose-5-phosphate isomerase: HQ865_06325.
3-Deoxy-D-manno-octulosonyl-lipid IV(A) + CMP-3-deoxy-D-manno-octulosonate <=> Di[3-deoxy-D-manno-octulosonyl]-lipid IV(A) + CMP (R06285, EC 2.4.99.13). Catalysed by 3-deoxy-D-manno-octulosonic-acid transferase: HQ865_24100.
